Organism: Triticum aestivum
Source: MapMan bin assignment (PLAZA 5.0)

Genes assigned to this bin (6):
- LOC123046481 (protein ECERIFERUM 26-like)
- LOC123054335 (protein ECERIFERUM 26-like)
- LOC123087388 (protein ECERIFERUM 26-like)
- LOC123090532 (protein ECERIFERUM 26-like)
- LOC123176500 (protein ECERIFERUM 26-like)
- LOC123190218 (protein ECERIFERUM 26-like)

MapMan bin: Lipid metabolism > fatty acid biosynthesis > endoplasmic reticulum-localized fatty acid elongase (FAE) system > very long chain fatty acid elongation > catalytic protein (CER2)
Identifier: 5.1.6.2.1
Parent bin: Lipid metabolism > fatty acid biosynthesis > endoplasmic reticulum-localized fatty acid elongase (FAE) system > very long chain fatty acid elongation
